A KEGG organism pathway
Organism: Campylobacter subantarcticus LMG 24374 (Prokaryotes > Bacteria > Campylobacterota > Campylobacter)
Projected from a reference pathway through KEGG orthologs, so not all of it need apply to this organism.

[Genes]
  secY (CSUB8521_0089): preprotein translocase SecYEG, SecY subunit [K03076]
  secE (CSUB8521_0475): preprotein translocase SecYEG, SecE subunit [K03073]
  secG (CSUB8521_1711): preprotein translocase SecYEG, SecG subunit [K03075]
  secD (CSUB8521_1213): protein-export membrane protein SecD [K03072]
  secF (CSUB8521_1212): protein-export membrane protein SecF [K03074]
  yajC (CSUB8521_1214): preprotein translocase subunit YajC [K03210]
  oxaA (CSUB8521_0587): 60 kDa inner-membrane protein [K03217]
  secA (CSUB8521_0562): preprotein translocase, SecA subunit [K03070; EC 7.4.2.8]
  ffh (CSUB8521_1161): signal recognition particle protein [K03106; EC 3.6.5.4]
  ftsY (CSUB8521_1393): cell division protein FtsY [K03110]
  arsA (CSUB8521_1560): arsenical pump-driving ATPase [K01551; EC 7.3.2.7, 7.3.-.-]
  CSUB8521_1254: Sec-independent protein translocase (TatA/E-like protein) [K03116]
  CSUB8521_0704: Sec-independent protein translocase protein [K03117]
  tatC (CSUB8521_0703): Sec-independent protein secretion pathway component [K03118]
  lepB (CSUB8521_0620): leader peptidase (signal peptidase I) [K03100; EC 3.4.21.89]
  lspA (CSUB8521_1775): prolipoprotein signal peptidase II [K03101; EC 3.4.23.36]

This pathway is Protein export - Campylobacter subantarcticus LMG 24374.
KEGG pathway csm03060
Class: Genetic Information Processing > Folding, sorting and degradation
